Asparagine biosynthesis in Zhouia spongiae HN-Y44

Genome GCF_022760175.1 (Bacteroidota); 1 of 2 orthologous groups present.

- AsnB, Asparagine synthetase B (glutamine-hydrolyzing) (COG0367; EC 6.3.5.4): MQE36_RS09210 (WP_242935689.1, 556 aa), MQE36_RS15070 (WP_242936801.1, 615 aa)
  L-aspartate + L-glutamine + ATP + H2O = L-asparagine + L-glutamate + AMP + diphosphate + H(+)
Not found in this genome: AsnA (COG2502)
